One subsystem of AGORA2 Eubacterium hallii L2 7, a genome-scale metabolic model of Eubacterium hallii L2 7, version 2.01: 10 reactions and 10 genes.

1. 3,4-Dihydroxy-2-butanone-4-phosphate synthase, EC 4.1.99.12
   D-ribulose 5-phosphate(2-) => 3,4-dihydroxy-2-butanone 4-phosphate + Formate + proton  (cytosol)
   Genes: g.1364.peg.1042 and g.1364.peg.1042
   MetaNetX MNXR26412

2. riboflavin synthase, EC 2.5.1.9
   4-(1-D-Ribitylamino)-5-aminouracil + 3,4-dihydroxy-2-butanone 4-phosphate => 6,7-Dimethyl-8-(1-D-ribityl)lumazine + 2 Water + hydrogenphosphate  (cytosol)
   Genes: g.1364.peg.1237
   MetaNetX MNXR82301

3. riboflavin synthase, EC 2.5.1.9
   2 6,7-Dimethyl-8-(1-D-ribityl)lumazine => 4-(1-D-Ribitylamino)-5-aminouracil + Riboflavin  (cytosol)
   Genes: g.1364.peg.1905
   MetaNetX MNXR84099

4. Riboflavin Kinase, EC 2.7.1.26
   ATP + Riboflavin => ADP + FMN + proton  (cytosol)
   Genes: g.1364.peg.553 and g.1364.peg.553
   KEGG R00549; MetaNetX MNXR103429

5. FMN Adenylyltransferase, EC 2.7.7.2
   ATP + FMN + proton => Flavin adenine dinucleotide oxidized + Diphosphate  (cytosol)
   Genes: g.1364.peg.553 and g.1364.peg.553
   Rhea 17240; KEGG R00161; MetaNetX MNXR95501

6. GTP cyclohydrolase II, EC 3.5.4.25
   GTP + 3 Water => 2,5-Diamino-6-hydroxy-4-(5-phosphoribosylamino)-pyrimidine + Formate + 2 proton + Diphosphate  (cytosol)
   Genes: g.1364.peg.1042
   MetaNetX MNXR2835

7. diaminohydroxyphosphoribosylaminopyrimidine deaminase, EC 3.5.4.26
   2,5-Diamino-6-hydroxy-4-(5-phosphoribosylamino)-pyrimidine + Water + proton => 5-Amino-6-(5-phosphoribosylamino)uracil + Ammonium  (cytosol)
   Genes: g.1364.peg.1284 and g.1364.peg.1284
   MetaNetX MNXR82287

8. 5-amino-6-(5-phosphoribosylamino)uracil reductase, EC 1.1.1.193
   5-Amino-6-(5-phosphoribosylamino)uracil + proton + Nicotinamide adenine dinucleotide phosphate - reduced => 5-Amino-6-(5-phosphoribitylamino)uracil + Nicotinamide adenine dinucleotide phosphate  (cytosol)
   Genes: g.1364.peg.1284 or g.1364.peg.1284
   MetaNetX MNXR745

9. pyrimidine phosphatase, EC 3.1.3.-
   5-Amino-6-(5-phosphoribitylamino)uracil + Water => 4-(1-D-Ribitylamino)-5-aminouracil + hydrogenphosphate  (cytosol)
   MetaNetX MNXR4352

10. GTP diphosphokinase, EC 2.7.6.5
   ATP + GTP => AMP + Guanosine 3-diphosphate 5-triphosphate + proton  (cytosol)
   Genes: g.1364.peg.2822 or (g.1364.peg.73 or g.1364.peg.227 or g.1364.peg.968 or g.1364.peg.1983)
   MetaNetX MNXR69192

Genes: g.1364.peg.1284, g.1364.peg.1042, g.1364.peg.553, g.1364.peg.2822, g.1364.peg.73, g.1364.peg.227, g.1364.peg.968, g.1364.peg.1983, g.1364.peg.1237, g.1364.peg.1905

Subsystem: Vitamin B2 metabolism